One subsystem of KBase model GCF_000008645.1, a genome-scale metabolic model of Methanothermobacter thermautotrophicus str. Delta H: 28 reactions and 21 genes.
The model file names no subsystems; reactions are grouped by the subsystem or pathway that their identifiers have in BiGG, VMH, KEGG or MetaCyc, so a group may be only a fragment of its pathway.

1. ATP:dCDP phosphotransferase, EC 2.7.4.6
   ATP + dCDP ⇌ ADP + dCTP  (cytosol)
   Genes: ndk

2. dCTP aminohydrolase, EC 3.5.4.13
   H2O + H+ + dCTP → NH3 + dUTP  (cytosol)
   Genes: dcd

3. ATP:dUDP phosphotransferase, EC 2.7.4.6
   ATP + dUDP ⇌ ADP + dUTP  (cytosol)
   Genes: ndk

4. dUTP nucleotidohydrolase, EC 3.6.1.19, 3.6.1.23
   H2O + dUTP → PPi + 2 H+ + dUMP  (cytosol)
   Genes: MTH_RS07685

5. 2'-Deoxyuridine 5'-monophosphate phosphohydrolase, EC 3.1.3.5
   H2O + dUMP → Phosphate + Deoxyuridine  (cytosol)
   Genes: MTH_RS07125 or surE

6. 5,10-Methylenetetrahydrofolate:dUMP C-methyltransferase, EC 2.1.1.45
   5-10-Methylenetetrahydrofolate + dUMP → dTMP + Dihydrofolate  (cytosol)
   Genes: MTH_RS03630 and MTH_RS02790

7. Thymidylate 5'-phosphohydrolase, EC 3.1.3.35, 3.1.3.5
   H2O + dTMP → Phosphate + Thymidine  (cytosol)
   Genes: MTH_RS07125

8. ATP:dTMP phosphotransferase, EC 2.7.4.12, 2.7.4.13, 2.7.4.9
   ATP + H+ + dTMP ⇌ ADP + dTDP  (cytosol)
   Genes: MTH_RS09365 and tmk and MTH_RS09360

9. ATP:dTDP phosphotransferase, EC 2.7.4.6
   ATP + dTDP ⇌ ADP + TTP  (cytosol)
   Genes: ndk

10. 2'-Deoxycytidine 5'-monophosphate phosphohydrolase, EC 3.1.3.-, 3.1.3.5
   H2O + dCMP → Phosphate + Deoxycytidine  (cytosol)
   Genes: MTH_RS07125

11. Orotidine-5'-phosphate:diphosphate phospho-alpha-D-ribosyl-transferase, EC 2.4.2.10
   PRPP + Orotate → PPi + H+ + Orotidylic acid  (cytosol)
   Genes: pyrE

12. orotidine-5'-phosphate carboxy-lyase (UMP-forming), EC 4.1.1.23
   H+ + Orotidylic acid → CO2 + UMP  (cytosol)
   Genes: pyrF

13. Uridine 5'-monophosphate phosphohydrolase, EC 3.1.3.5
   H2O + UMP → Phosphate + Uridine  (cytosol)
   Genes: MTH_RS07125

14. (S)-Dihydroorotate amidohydrolase, EC 3.5.2.3
   H2O + S-Dihydroorotate ⇌ H+ + N-Carbamoyl-L-aspartate  (cytosol)
   Genes: pyrC

15. Cytidine-5'-monophosphate phosphohydrolase, EC 3.1.3.5, 3.1.3.91
   H2O + CMP → Phosphate + Cytidine  (cytosol)
   Genes: MTH_RS07125

16. uracil hydro-lyase (adding D-ribose 5-phosphate;pseudouridine-5'-phosphate-forming), EC 3.2.-.-, 4.2.1.70
   Uracil + ribose-5-phosphate → H2O + Pseudouridine 5'-phosphate  (cytosol)
   Genes: truA

17. UMP:diphosphate phospho-alpha-D-ribosyltransferase, EC 2.4.2.9
   Uracil + PRPP → PPi + H+ + UMP  (cytosol)
   Genes: upp

18. hydrogen-carbonate:L-glutamine amido-ligase (ADP-forming, carbamate-phosphorylating), EC 6.3.5.5
   H2O + 2 ATP + L-Glutamine + H2CO3 → 2 ADP + Phosphate + L-Glutamate + 2 H+ + Carbamoylphosphate  (cytosol)
   Genes: carA

19. Carbamoyl-phosphate:L-aspartate carbamoyltransferase, EC 2.1.3.2
   L-Aspartate + Carbamoylphosphate → Phosphate + H+ + N-Carbamoyl-L-aspartate  (cytosol)
   Genes: pyrB or pyrI

20. ATP:CDP phosphotransferase, EC 2.7.4.6
   ATP + CDP ⇌ ADP + CTP  (cytosol)
   Genes: ndk

21. 2'-Deoxyuridine 5'-triphosphate:oxydized-thioredoxin 2'-oxidoreductase, EC 1.17.4.2
   CTP + trdrd → H2O + dCTP + trdox  (cytosol)
   Genes: nrdD

22. NADPH:oxidized-thioredoxin oxidoreductase, EC 1.6.4.5, 1.8.1.9
   NADPH + H+ + trdox ⇌ NADP + trdrd  (cytosol)
   Genes: trxB

23. 2'-Deoxyuridine 5'-triphosphate:oxydized-thioredoxin 2'-oxidoreductase, EC 1.17.4.2
   UTP + trdrd → H2O + dUTP + trdox  (cytosol)
   Genes: nrdD

24. UTP:ammonia ligase(ADP-forming), EC 6.3.4.2
   ATP + NH3 + UTP ⇌ ADP + Phosphate + CTP + 2 H+  (cytosol)
   Genes: pyrG

25. CTP aminohydrolase, EC 3.5.4.13
   H2O + CTP + H+ → NH3 + UTP  (cytosol)
   Genes: dcd

26. UTP:L-glutamine amido-ligase (ADP-forming), EC 6.3.4.2
   H2O + ATP + L-Glutamine + UTP → ADP + Phosphate + L-Glutamate + CTP + 2 H+  (cytosol)
   Genes: pyrG

27. ATP:UDP phosphotransferase, EC 2.7.4.6
   ATP + UDP ⇌ ADP + UTP  (cytosol)
   Genes: ndk

28. CTP diphosphohydrolase (diphosphate-forming), EC 3.6.1.-, 3.6.1.65, 3.6.1.8
   PPi + CMP + 2 H+ → H2O + CTP  (cytosol)

Subsystem: Pyrimidine metabolism